A KEGG organism pathway
Organism: Acinetobacter faecalis ANC 7201
Projected from a reference pathway through KEGG orthologs, so not all of it need apply to this organism.
Only part of this genome's gene assignments is listed here.

## Reaction sequence 1 (genes listed for only part of it)
1) D-Fructose 6-phosphate => D-Glucosamine 6-phosphate. Reaction R00768.
2) D-Glucosamine 6-phosphate <=> alpha-D-Glucosamine 1-phosphate. Reaction R02060.
3) alpha-D-Glucosamine 1-phosphate => N-Acetyl-alpha-D-glucosamine 1-phosphate. Acetyl-CoA + alpha-D-Glucosamine 1-phosphate <=> CoA + N-Acetyl-alpha-D-glucosamine 1-phosphate (R05332, EC 2.3.1.157). Catalysed by bifunctional UDP-N-acetylglucosamine pyrophosphorylase / glucosamine-1-phosphate N-acetyltransferase: glmU (P3S51_00455).
4) N-Acetyl-alpha-D-glucosamine 1-phosphate => UDP-N-acetyl-alpha-D-glucosamine. UTP + N-Acetyl-alpha-D-glucosamine 1-phosphate <=> Diphosphate + UDP-N-acetyl-alpha-D-glucosamine (R00416, EC 2.7.7.23). Catalysed by bifunctional UDP-N-acetylglucosamine pyrophosphorylase / glucosamine-1-phosphate N-acetyltransferase: glmU.

## Further reactions
- UDP-glucose <=> UDP-alpha-D-galactose (R00291, EC 5.1.3.2). Catalysed by UDP-glucose 4-epimerase: galE (P3S51_00260), galE (P3S51_00370).

This pathway is Amino sugar and nucleotide sugar metabolism - Acinetobacter faecalis ANC 7201.
KEGG pathway afal00520
Class: Metabolism > Glycan biosynthesis and metabolism

## Modules complete in this genome
- UDP-GlcNAc biosynthesis, prokaryotes, Fru-6P => UDP-GlcNAc (M00909)
